# Cellular respiration > glycolysis > methylglyoxal degradation > glutathione-independent glyoxalase (GLY-III)

Organism: Brassica oleracea
Source: MapMan bin assignment (PLAZA 5.0)

Genes assigned to this bin (1):
- BolC5t35072H

Identifier: 2.1.2.3
Parent bin: Cellular respiration > glycolysis > methylglyoxal degradation
